EMBL GEMs Flavobacterium noncentrifugens CGMCC 1 10076: Fatty acid synthesis
Organism: Flavobacterium noncentrifugens CGMCC 1 10076
3 reactions and 2 genes.
The model file names no subsystems; reactions are grouped by the subsystem or pathway that their identifiers have in BiGG, VMH, KEGG or MetaCyc, so a group may be only a fragment of its pathway.

1. B-ketoacyl synthetase (octadecanoate) (KAS13), EC 2.3.1.41
   Acetyl-CoA + 23 H+ + 8 Malonyl-CoA + 16 Nicotinamide adenine dinucleotide phosphate - reduced => 8 CO2 + 9 Coenzyme A + 7 H2O + 16 Nicotinamide adenine dinucleotide phosphate + Octadecanoate (n-C18:0)  (cytosol)
   Genes: WP_091391778.1 and WP_091392615.1

2. B-ketoacyl synthetase (n-C18:1) (KAS17)
   Acetyl-CoA + 22 H+ + 8 Malonyl-CoA + 15 Nicotinamide adenine dinucleotide phosphate - reduced => 8 CO2 + 9 Coenzyme A + 7 H2O + 15 Nicotinamide adenine dinucleotide phosphate + Octadecenoate (n-C18:1)  (cytosol)
   Genes: WP_091391778.1 and WP_091392615.1

3. B-ketoacyl synthetase (n-C16:1) (KAS7)
   Acetyl-CoA + 19 H+ + 7 Malonyl-CoA + 13 Nicotinamide adenine dinucleotide phosphate - reduced => 7 CO2 + 8 Coenzyme A + 6 H2O + Hexadecenoate (n-C16:1) + 13 Nicotinamide adenine dinucleotide phosphate  (cytosol)
   Genes: WP_091391778.1 and WP_091392615.1

Genes: WP_091391778.1, WP_091392615.1